Pathway: Protein processing in endoplasmic reticulum - Borrelia duttonii
KEGG pathway bdu04141
Organism: Borrelia duttonii (Prokaryotes > Bacteria > Spirochaetota > Borrelia)
Derived from the reference map by orthology, which does not show that the pathway is active here.
Class: Genetic Information Processing > Folding, sorting and degradation

Genes
- htpG (BDU_562): heat shock protein 90 [K04079]
- BDU_444: heat shock protein, HSP20 family [K13993]
